(R)-pantothenate biosynthesis in Streptomyces globosus

Class: Cofactor biosynthesis. Proteins placed by automatic annotation (unreviewed entries).

Sub-pathway: (R)-pantoate from 3-methyl-2-oxobutanoate
Step 1 of 2: 3-methyl-2-oxobutanoate hydroxymethyltransferase (EC 2.1.2.11). Genes: panB (C0216_24360, A0A344U5K0)
  (6R)-5,10-methylene-5,6,7,8-tetrahydrofolate + 3-methyl-2-oxobutanoate + H2O = 2-dehydropantoate + (6S)-5,6,7,8-tetrahydrofolate [RHEA:11824]

Sub-pathway: beta-alanine from L-aspartate
Step 1 of 1: aspartate 1-decarboxylase (EC 4.1.1.11). Genes: panD (C0216_12405, A0A344TZT0), panD (C0216_31425, A0A344UAU7)
  L-aspartate + H(+) = beta-alanine + CO2 [RHEA:19497]

Sub-pathway: (R)-pantothenate from (R)-pantoate and beta-alanine
Step 1 of 1: pantoate--beta-alanine ligase (AMP-forming) (EC 6.3.2.1). Genes: panC (C0216_01890, A0A344TUN5)
  (R)-pantoate + beta-alanine + ATP = (R)-pantothenate + AMP + diphosphate + H(+) [RHEA:10912]
